Pathway: Aminoacyl-tRNA biosynthesis - Cutibacterium granulosum
KEGG pathway cgrn00970
Organism: Cutibacterium granulosum (Prokaryotes > Bacteria > Actinomycetota > Cutibacterium)
Genes are placed on KEGG's reference pathway by orthology. The organism may not use every step.
Class: Genetic Information Processing > Translation

Reactions
* L-Tyrosine => L-Tyrosyl-tRNA(Tyr). ATP + L-Tyrosine + tRNA(Tyr) <=> AMP + Diphosphate + L-Tyrosyl-tRNA(Tyr) (R02918, EC 6.1.1.1). Catalysed by tyrosyl-tRNA synthetase: tyrS (4412665_01523).
* L-Alanine => L-Alanyl-tRNA. ATP + L-Alanine + tRNA(Ala) <=> AMP + Diphosphate + L-Alanyl-tRNA (R03038, EC 6.1.1.7). Catalysed by alanyl-tRNA synthetase: alaS (4412665_01332).
* L-Arginine => L-Arginyl-tRNA(Arg). ATP + L-Arginine + tRNA(Arg) <=> AMP + Diphosphate + L-Arginyl-tRNA(Arg) (R03646, EC 6.1.1.19). Catalysed by arginyl-tRNA synthetase: argS (4412665_00621).
* L-Asparaginyl-tRNA(Asn) => L-Aspartyl-tRNA(Asn). L-Asparaginyl-tRNA(Asn) + L-Glutamate + Orthophosphate + ADP <=> L-Aspartyl-tRNA(Asn) + L-Glutamine + ATP + H2O (R04212, EC 6.3.5.6). Catalysed by aspartyl-tRNA(Asn)/glutamyl-tRNA(Gln) amidotransferase subunit A: gatA (4412665_01367); aspartyl-tRNA(Asn)/glutamyl-tRNA(Gln) amidotransferase subunit B: gatB_2 (4412665_01366); aspartyl-tRNA(Asn)/glutamyl-tRNA(Gln) amidotransferase subunit C: gatC (4412665_01368).
* L-Cysteine => L-Cysteinyl-tRNA(Cys). ATP + L-Cysteine + tRNA(Cys) <=> AMP + Diphosphate + L-Cysteinyl-tRNA(Cys) (R03650, EC 6.1.1.16). Catalysed by cysteinyl-tRNA synthetase: cysS (4412665_00713).
* L-Glutamine => Glutaminyl-tRNA. ATP + L-Glutamine + tRNA(Gln) <=> AMP + Diphosphate + Glutaminyl-tRNA (R03652, EC 6.1.1.18). Catalysed by glutaminyl-tRNA synthetase: glnS (4412665_00049).
* Glutaminyl-tRNA => L-Glutamyl-tRNA(Gln). Glutaminyl-tRNA + L-Glutamate + Orthophosphate + ADP <=> L-Glutamyl-tRNA(Gln) + L-Glutamine + ATP + H2O (R03905, EC 6.3.5.7). Catalysed by aspartyl-tRNA(Asn)/glutamyl-tRNA(Gln) amidotransferase subunit A: gatA; aspartyl-tRNA(Asn)/glutamyl-tRNA(Gln) amidotransferase subunit B: gatB_2; aspartyl-tRNA(Asn)/glutamyl-tRNA(Gln) amidotransferase subunit C: gatC.
* Glycine => Glycyl-tRNA(Gly). ATP + Glycine + tRNA(Gly) <=> AMP + Diphosphate + Glycyl-tRNA(Gly) (R03654, EC 6.1.1.14). Catalysed by glycyl-tRNA synthetase: glyQS (4412665_01105).
* L-Histidine => L-Histidyl-tRNA(His). ATP + L-Histidine + tRNA(His) <=> AMP + Diphosphate + L-Histidyl-tRNA(His) (R03655, EC 6.1.1.21). Catalysed by histidyl-tRNA synthetase: hisS (4412665_01340).
* L-Isoleucine => L-Isoleucyl-tRNA(Ile). ATP + L-Isoleucine + tRNA(Ile) <=> AMP + Diphosphate + L-Isoleucyl-tRNA(Ile) (R03656, EC 6.1.1.5). Catalysed by isoleucyl-tRNA synthetase: ileS (4412665_00604).
* L-Leucine => L-Leucyl-tRNA. ATP + L-Leucine + tRNA(Leu) <=> AMP + Diphosphate + L-Leucyl-tRNA (R03657, EC 6.1.1.4). Catalysed by leucyl-tRNA synthetase: leuS (4412665_01015).
* L-Lysine => L-Lysyl-tRNA. ATP + L-Lysine + tRNA(Lys) <=> AMP + Diphosphate + L-Lysyl-tRNA (R03658, EC 6.1.1.6). Catalysed by lysyl-tRNA synthetase, class II: lysX_2 (4412665_01626), lysX_1 (4412665_00577).
* L-Methionine => L-Methionyl-tRNA. ATP + L-Methionine + tRNA(Met) <=> AMP + Diphosphate + L-Methionyl-tRNA (R03659, EC 6.1.1.10). Catalysed by methionyl-tRNA synthetase: metG (4412665_01732).
* L-Methionyl-tRNA + 10-Formyltetrahydrofolate <=> Tetrahydrofolate + N-Formylmethionyl-tRNA (R03940, EC 2.1.2.9). Catalysed by methionyl-tRNA formyltransferase: fmt (4412665_01313).
* L-Phenylalanine => L-Phenylalanyl-tRNA(Phe). ATP + L-Phenylalanine + tRNA(Phe) <=> AMP + Diphosphate + L-Phenylalanyl-tRNA(Phe) (R03660, EC 6.1.1.20). Catalysed by phenylalanyl-tRNA synthetase alpha chain: pheS (4412665_01528); phenylalanyl-tRNA synthetase beta chain: pheT (4412665_01527).
* L-Proline => L-Prolyl-tRNA(Pro). ATP + L-Proline + tRNA(Pro) <=> AMP + Diphosphate + L-Prolyl-tRNA(Pro) (R03661, EC 6.1.1.15). Catalysed by prolyl-tRNA synthetase: proS (4412665_01593).
* L-Serine => L-Seryl-tRNA(Ser). ATP + L-Serine + tRNA(Ser) <=> AMP + Diphosphate + L-Seryl-tRNA(Ser) (R03662, EC 6.1.1.11). Catalysed by seryl-tRNA synthetase: serS (4412665_00318).
* L-Threonine => L-Threonyl-tRNA(Thr). ATP + L-Threonine + tRNA(Thr) <=> AMP + Diphosphate + L-Threonyl-tRNA(Thr) (R03663, EC 6.1.1.3). Catalysed by threonyl-tRNA synthetase: thrS (4412665_01256).
* L-Tryptophan => L-Tryptophanyl-tRNA(Trp). ATP + L-Tryptophan + tRNA(Trp) <=> AMP + Diphosphate + L-Tryptophanyl-tRNA(Trp) (R03664, EC 6.1.1.2). Catalysed by tryptophanyl-tRNA synthetase: trpS2 (4412665_01456).
* L-Valine => L-Valyl-tRNA(Val). ATP + L-Valine + tRNA(Val) <=> AMP + Diphosphate + L-Valyl-tRNA(Val) (R03665, EC 6.1.1.9). Catalysed by valyl-tRNA synthetase: valS (4412665_01064).
* L-Aspartate => L-Aspartyl-tRNA(Asp). tRNA(Asp) + L-Aspartate + ATP <=> L-Aspartyl-tRNA(Asp) + Diphosphate + AMP (R05577, EC 6.1.1.12). Catalysed by aspartyl-tRNA synthetase: aspS (4412665_01336).
* L-Glutamate => L-Glutamyl-tRNA(Glu). tRNA(Glu) + L-Glutamate + ATP <=> L-Glutamyl-tRNA(Glu) + Diphosphate + AMP (R05578, EC 6.1.1.17). Catalysed by glutamyl-tRNA synthetase: gltX (4412665_00046), gluQ (4412665_01504).
* L-Serine => L-Seryl-tRNA(Sec). ATP + L-Serine + tRNA(Sec) <=> AMP + Diphosphate + L-Seryl-tRNA(Sec) (R08218, EC 6.1.1.11). Catalysed by seryl-tRNA synthetase: serS.

Other genes on the map
* 4412665_01008: tRNA-Ala [K14218]
* 4412665_00839: tRNA-Ala [K14218]
* 4412665_00498: tRNA-Ala [K14218]
* 4412665_00306: tRNA-Arg [K14219]
* 4412665_01414: tRNA-Arg [K14219]
* 4412665_00828: tRNA-Arg [K14219]
* 4412665_01643: tRNA-Arg [K14219]
* 4412665_01122: tRNA-Asn [K14220]
* 4412665_00137: tRNA-Asp [K14221]
* 4412665_01252: tRNA-Cys [K14222]
* 4412665_01489: tRNA-Gln [K14223]
* 4412665_00849: tRNA-Gln [K14223]
* 4412665_00136: tRNA-Glu [K14224]
* 4412665_01488: tRNA-Glu [K14224]
* 4412665_01253: tRNA-Gly [K14225]
* 4412665_00648: tRNA-Gly [K14225]
* 4412665_00791: tRNA-Gly [K14225]
* 4412665_01055: tRNA-Gly [K14225]
* 4412665_01645: tRNA-His [K14226]
* 4412665_00430: tRNA-Ile [K14227]
* 4412665_00611: tRNA-Ser [K14228]
* 4412665_00861: tRNA-Leu [K14228]
* 4412665_01655: tRNA-Leu [K14228]
* 4412665_01542: tRNA-Leu [K14228]
* 4412665_01764: tRNA-Leu [K14228]
* 4412665_01649: tRNA-Lys [K14229]
* 4412665_00133: tRNA-Lys [K14229]
* 4412665_00072: tRNA-Met [K14230]
* 4412665_01168: tRNA-Met [K14230]
* 4412665_01433: tRNA-Met [K14230]
* 4412665_00138: tRNA-Phe [K14231]
* 4412665_01301: tRNA-Pro [K14232]
* 4412665_00268: tRNA-Pro [K14232]
* 4412665_01625: tRNA-Pro [K14232]
* 4412665_00307: tRNA-Ser [K14233]
* 4412665_00589: tRNA-Ser [K14233]
* 4412665_00296: tRNA-Ser [K14233]
* 4412665_00311: tRNA-Ser [K14233]
* 4412665_00803: tRNA-Thr [K14234]
* 4412665_00237: tRNA-Thr [K14234]
* 4412665_00073: tRNA-Thr [K14234]
* 4412665_00066: tRNA-Trp [K14235]
* 4412665_00075: tRNA-Tyr [K14236]
* 4412665_01251: tRNA-Val [K14237]
* 4412665_01481: tRNA-Val [K14237]
* 4412665_01254: tRNA-Val [K14237]
